Protoporphyrin-IX biosynthesis in Tunturiibacter empetritectus

Class: Porphyrin-containing compound metabolism. Proteins placed by automatic annotation (unreviewed entries).

Sub-pathway: 5-aminolevulinate from L-glutamyl-tRNA(Glu)
Step 1 of 2: glutamyl-tRNA reductase (EC 1.2.1.70). Genes: hemA (HDF08_001919, A0A852VK70)
  (S)-4-amino-5-oxopentanoate + tRNA(Glu) + NADP(+) = L-glutamyl-tRNA(Glu) + NADPH + H(+) [RHEA:12344]
Step 2 of 2: glutamate-1-semialdehyde 2,1-aminomutase (EC 5.4.3.8). Genes: hemL (HDF08_003371, A0A852VJC3)
  (S)-4-amino-5-oxopentanoate = 5-aminolevulinate [RHEA:14265]

Sub-pathway: coproporphyrinogen-III from 5-aminolevulinate
Step 1 of 4: porphobilinogen synthase (EC 4.2.1.24). Genes: HDF08_003964 (A0A852VP55)
  2 5-aminolevulinate = porphobilinogen + 2 H2O + H(+) [RHEA:24064]
Step 4 of 4: uroporphyrinogen decarboxylase (EC 4.1.1.37). Genes: hemE (HDF08_003216, A0A852VL14)
  uroporphyrinogen III + 4 H(+) = coproporphyrinogen III + 4 CO2 [RHEA:19865]
